33007.25 (emmamglass/ProbioticsAndWomensHealth): Terpenoid backbone biosynthesis
Organism: Winkia neuii
15 reactions and 10 genes.
The model file names no subsystems; reactions are grouped by the subsystem or pathway that their identifiers have in BiGG, VMH, KEGG or MetaCyc, so a group may be only a fragment of its pathway.
The model names genes by KEGG entries, such as ahw:NCTC11636_02136. These are probably homologs, not this organism's own genes.

reaction | equation | compartment | EC | gene rule | PMID
Cdp-Me Kinase | 4--cytidine5-diphospho-2-C-methyl-D-erythritol + ATP <-> 2-phospho-4--cytidine5-diphospho-2-C-methyl-D-erythritol + ADP + H+ | cytosol | 2.7.1.148 | ahw:NCTC11636_02136 | -
(E)-4-hydroxy-3-methylbut-2-en-1-yl-diphosphate:oxidized ferredoxin | 2-C-methyl-D-erythritol2-4-cyclodiphosphate + 2 H+ + 2 Reducedferredoxin <-> H2O + 1-Hydroxy-2-methyl-2-butenyl 4-diphosphate + 2 Oxidizedferredoxin | cytosol | 1.17.7.1 | avu:BK816_05225 | -
(E)-4-hydroxy-3-methylbut-2-en-1-yl diphosphate reductase | 1-Hydroxy-2-methyl-2-butenyl 4-diphosphate + NADH + H+ -> DMAPP + H2O + NAD | cytosol | 1.17.1.2 | amy:ADJ76_01125 or mtho:MOTHE_c13140 | -
(2E,6E)-farnesyl diphosphate synthetase | Isopentenyldiphosphate + DMAPP -> PPi + H+ + Geranyldiphosphate | cytosol | 2.5.1.1 | moy:CVS54_01477 | -
Z-farnesyl diphosphate synthase | Geranyldiphosphate + Isopentenyldiphosphate -> (2Z,6E)-Farnesyl diphosphate + PPi + H+ | cytosol | 2.5.1.68 | ane:AN27039_1467 | -
(2E,6E)-farnesyl diphosphate synthase | Isopentenyldiphosphate + Geranyldiphosphate -> PPi + H+ + Farnesyldiphosphate | cytosol | 2.5.1.10 | moy:CVS54_01477 | -
Heppp Synthase | 4 Isopentenyldiphosphate + Farnesyldiphosphate -> all-trans-Heptaprenyl diphosphate + 4 PPi + 4 H+ | cytosol | 2.5.1.30 | soo:FBF35_02050 | -
Trans,Trans-Farnesyl-Diphosphate:Isopentenyl-Diphosphate Farnesyltranstransferase | Isopentenyldiphosphate + Farnesyldiphosphate -> PPi + H+ + Geranylgeranyl diphosphate | cytosol | 2.5.1.29 | moy:CVS54_01477 | -
Isopentenyl-diphosphate delta3-delta2-isomerase | Isopentenyldiphosphate <-> DMAPP | cytosol | 5.3.3.2 | - | -
(E)-4-hydroxy-3-methylbut-2-en-1-yl diphosphate reductase | NADPH + H+ + 1-Hydroxy-2-methyl-2-butenyl 4-diphosphate -> H2O + NADP + Isopentenyldiphosphate | cytosol | 1.17.1.2 | amy:ADJ76_01125 or mtho:MOTHE_c13140 | -
Di-Trans,Poly-Cis-Decaprenyl-Diphosphate:Isopentenyl-Diphosphate | trans,trans,cis-Geranylgeranyl diphosphate + 7 Isopentenyldiphosphate -> 7 PPi + 7 H+ + Bactoprenyl diphosphate | cytosol | 2.5.1.31 | avu:BK816_06055 | -
Isopentenyl Phosphate Kinase | ATP + H+ + Isopentenyl phosphate <-> ADP + Isopentenyldiphosphate | cytosol | 2.7.4.-, 2.7.4.26 | - | -
1-Deoxy-D-xylulose-5-phosphate isomeroreductase | 2-C-methyl-D-erythritol4-phosphate + NADP <-> 1-deoxy-D-xylulose5-phosphate + NADPH + H+ | cytosol | 1.1.1.267 | tpy:CQ11_01945 | -
2-C-methyl-D-erythritol 2,4-cyclodiphosphate synthase | CMP + 2-C-methyl-D-erythritol2-4-cyclodiphosphate -> 2-phospho-4--cytidine5-diphospho-2-C-methyl-D-erythritol | cytosol | 4.6.1.12 | ase:ACPL_8036 | -
(R)-Mevalonate:NADP+ oxidoreductase (CoA acylating) | Mevalonic acid + 2 NADP + CoA <-> 2 NADPH + 2 H+ + HMG-CoA | cytosol | 1.1.1.34 | - | -

Genes: soo:FBF35_02050, amy:ADJ76_01125, mtho:MOTHE_c13140, ane:AN27039_1467, ahw:NCTC11636_02136, avu:BK816_05225, tpy:CQ11_01945, ase:ACPL_8036, avu:BK816_06055, moy:CVS54_01477